Organism: Tepidimonas thermarum. Proteins placed by automatic annotation (unreviewed entries).

Sub-pathway: D-glyceraldehyde 3-phosphate and glycerone phosphate from D-glucose
Step 2 of 4: glucose-6-phosphate isomerase (EC 5.3.1.9). Genes: pgi (Tther_00539, A0A554X6L8)
  alpha-D-glucose 6-phosphate = beta-D-fructose 6-phosphate [RHEA:11816]
Step 3 of 4: 6-phosphofructokinase (EC 2.7.1.11). Genes: pfkA2 (Tther_01604, A0A554X080)
  beta-D-fructose 6-phosphate + ATP = beta-D-fructose 1,6-bisphosphate + ADP + H(+) [RHEA:16109]
Step 4 of 4: fructose-bisphosphate aldolase (EC 4.1.2.13). Genes: fda_2 (Tther_02316, A0A554WX60), fda_1 (Tther_01138, A0A554X2U1)
  beta-D-fructose 1,6-bisphosphate = D-glyceraldehyde 3-phosphate + dihydroxyacetone phosphate [RHEA:14729]

Sub-pathway: D-glyceraldehyde 3-phosphate from glycerone phosphate
Step 1 of 1: triose-phosphate isomerase (EC 5.3.1.1). Genes: tpiA (Tther_00596, A0A554X671)
  D-glyceraldehyde 3-phosphate = dihydroxyacetone phosphate [RHEA:18585]

Sub-pathway: pyruvate from D-glyceraldehyde 3-phosphate
Step 2 of 5: phosphoglycerate kinase (EC 2.7.2.3). Genes: pgk (Tther_02317, A0A554WX57)
  (2R)-3-phosphoglycerate + ATP = (2R)-3-phospho-glyceroyl phosphate + ADP [RHEA:14801]
Step 3 of 5: phosphoglycerate mutase (2,3-diphosphoglycerate-dependent) (EC 5.4.2.11); phosphoglycerate mutase (2,3-diphosphoglycerate-independent) (EC 5.4.2.12). Genes: gpmA (Tther_00770, A0A554X4V7)
  (2R)-2-phosphoglycerate = (2R)-3-phosphoglycerate [RHEA:15901]
Step 4 of 5: phosphopyruvate hydratase (EC 4.2.1.11). Genes: eno (Tther_00552, A0A554X609)
  (2R)-2-phosphoglycerate = phosphoenolpyruvate + H2O [RHEA:10164]
Step 5 of 5: pyruvate kinase (EC 2.7.1.40). Genes: pykA (Tther_01140, A0A554X2S8)
  pyruvate + ATP = phosphoenolpyruvate + ADP + H(+) [RHEA:18157]

Pathway: glycolysis (carbohydrate degradation) in Tepidimonas thermarum.
